Translation factors in Halobellus ramosii DSM 26177

Genome GCF_024498335.1 (Euryarchaeota); 13 of 21 orthologous groups present.

- SUI1, Translation initiation factor 1 (eIF-1/SUI1) (COG0023): NO362_RS01815 (WP_049985144.1, 97 aa)
- Efp, Translation elongation factor P (EF-P)/translation initiation factor 5A (eIF-5A) (COG0231): NO362_RS00935 (WP_121569916.1, 124 aa)
- InfA, Translation initiation factor IF-1 (COG0361): NO362_RS02870 (WP_049985645.1, 96 aa)
- FusA, Translation elongation factor EF-G, a GTPase (COG0480): NO362_RS02040 (WP_121568526.1, 729 aa)
- InfB, Translation initiation factor IF-2, a GTPase (COG0532): NO362_RS01690 (WP_256288844.1, 604 aa)
- SUI2, Translation initiation factor 2, alpha subunit (eIF-2alpha) (COG1093): NO362_RS05165 (WP_256546367.1, 267 aa)
- GCD2, Translation initiation factor 2B subunit, eIF-2B alpha/beta/delta family (COG1184): NO362_RS01745 (WP_256545891.1, 441 aa), NO362_RS08640 (WP_256544909.1, 322 aa), NO362_RS12330 (WP_256545505.1, 282 aa)
- eRF1, Peptide chain release factor 1 (eRF1) (COG1503): NO362_RS01665 (WP_121568487.1, 416 aa), NO362_RS11205 (WP_256545317.1, 309 aa), NO362_RS13680 (WP_256546832.1, 358 aa)
- GCD7, Translation initiation factor 2, beta subunit (eIF-2beta)/eIF-5 N-terminal domain (COG1601): NO362_RS00975 (WP_121569924.1, 202 aa), NO362_RS05635 (WP_121568909.1, 135 aa)
- TIF6, Translation initiation factor 6 (eIF-6) (COG1976): NO362_RS03100 (WP_256546077.1, 221 aa)
- EFB1, Translation elongation factor EF-1beta (COG2092): NO362_RS12240 (WP_256289676.1, 88 aa)
- TEF1, Translation elongation factor EF-1alpha (GTPase) (COG5256): NO362_RS02020 (WP_121568523.1, 421 aa)
- GCD11, Translation initiation factor 2, gamma subunit (eIF-2gamma, GTPase) (COG5257): NO362_RS04905 (WP_256546335.1, 409 aa)
Not found in this genome: TufA (COG0050), Pth (COG0193), PrfA (COG0216), Tsf (COG0264), InfC (COG0290), PrfB (COG1186), SelB (COG3276), PrfC (COG4108)
